Coenzyme A biosynthesis in Stenomitos frigidus ULC18

Class: Cofactor biosynthesis. Proteins placed by automatic annotation (unreviewed entries).

Sub-pathway: CoA from (R)-pantothenate
Step 1 of 5: pantothenate kinase (EC 2.7.1.33). Genes: coaX (C7B82_30035, A0A2T1DTE7)
  (R)-pantothenate + ATP = (R)-4'-phosphopantothenate + ADP + H(+) [RHEA:16373]
Step 3 of 5: phosphopantothenoylcysteine decarboxylase (EC 4.1.1.36); phosphopantothenate--cysteine ligase (CTP) (EC 6.3.2.5). Genes: coaBC (C7B82_03535, A0A2T1ELI9)
  N-[(R)-4-phosphopantothenoyl]-L-cysteine + H(+) = (R)-4'-phosphopantetheine + CO2 [RHEA:16793]
  (R)-4'-phosphopantothenate + L-cysteine + CTP = N-[(R)-4-phosphopantothenoyl]-L-cysteine + CMP + diphosphate + H(+) [RHEA:19397]
Step 4 of 5: pantetheine-phosphate adenylyltransferase (EC 2.7.7.3). Genes: coaD (C7B82_16860, A0A2T1E359)
  (R)-4'-phosphopantetheine + ATP + H(+) = 3'-dephospho-CoA + diphosphate [RHEA:19801]
Step 5 of 5: dephospho-CoA kinase (EC 2.7.1.24). Genes: coaE (C7B82_15990, A0A2T1E570)
  3'-dephospho-CoA + ATP = ADP + CoA + H(+) [RHEA:18245]
